Organism: Rattus norvegicus

Ligands in cell-cell communication lists:
Cd274: listed by ConnectomeDB2025; inferred from the human pair; PMID 18287011, 20587542, 29247197
Pdcd1lg2: listed by ConnectomeDB2025; inferred from the human pair; PMID 12810690, 20587542

Receptor: Pdcd1